Pathway: Fatty acid degradation - Corynebacterium diphtheriae HC03
KEGG pathway cdr00071
Organism: Corynebacterium diphtheriae HC03 (Prokaryotes > Bacteria > Actinomycetota > Corynebacterium)
The steps and any description are KEGG's general ones. This genome's genes are matched to them by orthology.
Class: Metabolism > Lipid metabolism

Reactions
Hexadecanoic acid <=> Palmitoyl-CoA. ATP + Hexadecanoic acid + CoA <=> AMP + Palmitoyl-CoA + Diphosphate (R01280, EC 6.2.1.3). Catalysed by long-chain-fatty-acid---CoA ligase: fadD6 (CDHC03_0315), fadD7 (CDHC03_0316), fadD2 (CDHC03_1623).
Primary alcohol <=> Aldehyde. Primary alcohol + NAD+ <=> Aldehyde + NADH + H+ (R00623, EC 1.1.1.1). Catalysed by alcohol dehydrogenase, propanol-preferring: adhA (CDHC03_2008).
Oxidized rubredoxin => Reduced rubredoxin. 2 Reduced rubredoxin + NAD+ + H+ <=> 2 Oxidized rubredoxin + NADH (R02000, EC 1.18.1.3). Catalysed by 3-phenylpropionate/trans-cinnamate dioxygenase ferredoxin reductase component: hcaD (CDHC03_1954).

Compounds on the reference map, across all species
CoA; Acetyl-CoA; Aldehyde; Butanoyl-CoA; Palmitoyl-CoA; Fatty acid; Primary alcohol; Acyl-carrier protein; Hexadecanoic acid; Acetoacetyl-CoA; Reduced rubredoxin; Oxidized rubredoxin; Glutarate; Hexadecanal; Glutaryl-CoA; Long-chain fatty acid; 1-Hexadecanol; Crotonoyl-CoA; (S)-3-Hydroxybutanoyl-CoA; Alkane; Lauroyl-CoA; Octanoyl-CoA; Tetradecanoyl-CoA; L-Palmitoylcarnitine; 2-trans-Dodecenoyl-CoA; omega-Hydroxy fatty acid; (R)-3-Hydroxybutanoyl-CoA; alpha-Hydroxy fatty acid; (S)-3-Hydroxyhexadecanoyl-CoA; 3-Oxopalmitoyl-CoA; (S)-3-Hydroxytetradecanoyl-CoA; 3-Oxotetradecanoyl-CoA; (S)-3-Hydroxydodecanoyl-CoA; 3-Oxododecanoyl-CoA; (S)-Hydroxydecanoyl-CoA; 3-Oxodecanoyl-CoA; (S)-3-Hydroxyoctanoyl-CoA; 3-Oxooctanoyl-CoA; (S)-Hydroxyhexanoyl-CoA; 3-Oxohexanoyl-CoA; Hexanoyl-CoA; trans-Hex-2-enoyl-CoA; trans-Hexadec-2-enoyl-CoA; trans-Tetradec-2-enoyl-CoA; Decanoyl-CoA; trans-Dec-2-enoyl-CoA; trans-Oct-2-enoyl-CoA; trans,cis-Lauro-2,6-dienoyl-CoA; cis,cis-3,6-Dodecadienoyl-CoA; Long-chain acyl-[acyl-carrier protein]

Modules complete in this genome
beta-Oxidation, acyl-CoA synthesis (M00086)

Related pathways
Citrate cycle (TCA cycle); Fatty acid biosynthesis; Glycerolipid metabolism; Glyoxylate and dicarboxylate metabolism; Butanoate metabolism
